Phosphate and sulfur in Leptospira noguchii serovar Panama str CZ214
Subsystem of EMBL GEMs Leptospira noguchii serovar Panama str CZ214, a genome-scale metabolic model of Leptospira noguchii serovar Panama str CZ214. It holds 3 reactions and 1 gene.
The model file names no subsystems; reactions are grouped by the subsystem or pathway that their identifiers have in BiGG, VMH, KEGG or MetaCyc, so a group may be only a fragment of its pathway.

1. FMN dependent monooxygenase  hexanesulfonate
   O2 + Flavin mononucleotide reduced + Hexanesulfonate -> FMN + H+ + H2O + Sulfite + Hexanal  (cytosol)

2. Sulfite reductase  NADPH2, EC 1.8.1.2
   4 H+ + 3 NADPH + Sulfite -> 3 H2O + Hydrogen sulfide + 3 NADP+  (cytosol)
   Genes: WP_017213714.1

3. FMN dependent monooxygenase  taurine
   O2 + Taurine + Flavin mononucleotide reduced -> FMN + H+ + H2O + Sulfite + Aminoacetaldehyde  (cytosol)